PpGpp biosynthesis in Amycolatopsis balhimycina DSM 5908

Class: Purine metabolism. Proteins placed by automatic annotation (unreviewed entries).

Sub-pathway: ppGpp from GTP
Step 1 of 2: GTP diphosphokinase (EC 2.7.6.5). Genes: DMA12_31030 (A0A428W7D1)
  GTP + ATP = guanosine 3'-diphosphate 5'-triphosphate + AMP [RHEA:22088]
